Pathway: Starch and sucrose metabolism - Tuanshanicoccus lijuaniae
KEGG pathway tlj00500
Organism: Tuanshanicoccus lijuaniae (Prokaryotes > Bacteria > Bacilli > Tuanshanicoccus)
Derived from the reference map by orthology, which does not show that the pathway is active here.
Only part of this genome's gene assignments is listed here.
Class: Metabolism > Carbohydrate metabolism

Reactions:
  ADP-glucose => Amylose. ADP-glucose + Amylose <=> ADP + Amylose (R02421, EC 2.4.1.21). Catalysed by starch synthase: glgA (I4Q36_02545).
  D-Glucose 1-phosphate => UDP-glucose. UTP + D-Glucose 1-phosphate <=> Diphosphate + UDP-glucose (R00289, EC 2.7.7.9). Catalysed by UTP--glucose-1-phosphate uridylyltransferase: galU (I4Q36_04140), galU (I4Q36_09350).
  Starch => D-Glucose 1-phosphate. Starch + Orthophosphate <=> Amylose + D-Glucose 1-phosphate (R02111, EC 2.4.1.1). Catalysed by 4-alpha-glucanotransferase: malQ (I4Q36_02915); pullulanase: pulA (I4Q36_07975).
  beta-D-Glucose 1-phosphate <=> D-Glucose 6-phosphate (R11310, EC 5.4.2.6). Catalysed by beta-phosphoglucomutase: pgmB (I4Q36_08590).
  D-Glucose 6-phosphate <=> D-Fructose 6-phosphate (R00771, EC 5.3.1.9). Catalysed by glucose-6-phosphate isomerase: I4Q36_01930.
  alpha,alpha-Trehalose => alpha,alpha'-Trehalose 6-phosphate. alpha,alpha-Trehalose + Protein N(pi)-phospho-L-histidine <=> alpha,alpha'-Trehalose 6-phosphate + Protein histidine (R02780, EC 2.7.1.201). Catalysed by trehalose PTS system EIIBC or EIIBCA component: treP (I4Q36_10430).
  Cellobiose => D-Glucose. Cellobiose + H2O <=> 2 D-Glucose (R00306, EC 3.2.1.21). Catalysed by beta-glucosidase: I4Q36_10025.
  Cellobiose => 6-Phospho-beta-D-glucosyl-(1,4)-D-glucose. Protein N(pi)-phospho-L-histidine + Cellobiose <=> Protein histidine + 6-Phospho-beta-D-glucosyl-(1,4)-D-glucose (R11172, EC 2.7.1.205). Catalysed by cellobiose PTS system EIIB component: I4Q36_06305; cellobiose PTS system EIIC component: I4Q36_06310.
  6-Phospho-beta-D-glucosyl-(1,4)-D-glucose => D-Glucose 6-phosphate + D-Glucose. 6-Phospho-beta-D-glucosyl-(1,4)-D-glucose + H2O <=> D-Glucose + D-Glucose 6-phosphate (R00839, EC 3.2.1.86). Catalysed by 6-phospho-beta-glucosidase: I4Q36_03445.
  Cellodextrin => Cellobiose + D-Glucose. Cellodextrin + (n-2) H2O <=> (n-2) D-Glucose + Cellobiose (R02887, EC 3.2.1.21). Catalysed by beta-glucosidase: I4Q36_10025.
  Starch <=> Dextrin + Maltose (R02112, EC 3.2.1.1). Catalysed by alpha-amylase: I4Q36_08460.
  Maltose => D-Glucose + Amylose. Amylose + n D-Glucose <=> n Maltose (R05196, EC 2.4.1.25). Catalysed by 4-alpha-glucanotransferase: malQ.
  Maltodextrin => Maltose. Maltodextrin + H2O <=> Maltose (R11262, EC 3.2.1.1). Catalysed by alpha-amylase: I4Q36_08460.
  D-Fructose => D-Fructose 6-phosphate. ATP + D-Fructose <=> ADP + D-Fructose 6-phosphate (R00760, EC 2.7.1.4). Catalysed by fructokinase: I4Q36_02520.
  beta-D-Glucoside => D-Glucose. beta-D-Glucoside + H2O <=> D-Glucose + ROH (R03527, EC 3.2.1.21). Catalysed by beta-glucosidase: I4Q36_10025.

Modules complete in this genome:
  Glycogen degradation, glycogen => glucose-6P (M00855)
  Glycogen biosynthesis, glucose-1P => glycogen/starch (M00854)
